A KEGG organism pathway
Organism: Bradyrhizobium sp. BTAi1 (Prokaryotes > Bacteria > Alphaproteobacteria > Bradyrhizobium)
Genes are placed on KEGG's reference pathway by orthology. The organism may not use every step.

Reactions:
2-Hydroxy-2,4-pentadienoate => 4-Hydroxy-2-oxopentanoate. 2-Hydroxy-2,4-pentadienoate + H2O <=> 4-Hydroxy-2-oxopentanoate (R02601, EC 4.2.1.80). Catalysed by 2-keto-4-pentenoate hydratase: BBta_0175, BBta_5513.
2-Hydroxymuconate <=> gamma-Oxalocrotonate (R03966, EC 5.3.2.6). Catalysed by 4-oxalocrotonate tautomerase: BBta_1741, BBta_1900, BBta_4893, BBta_2242.

The pathway described above: Dioxin degradation - Bradyrhizobium sp. BTAi1
KEGG pathway bbt00621
Class: Metabolism > Xenobiotics biodegradation and metabolism
